A KEGG organism pathway
Organism: Candidatus Nanohalococcus occultus (Prokaryotes > Archaea > Nanohalarchaeota > Nanohalococcus)
The steps and any description are KEGG's general ones. This genome's genes are matched to them by orthology.
Only part of this genome's gene assignments is listed here.

## Reactions
  3-Phospho-D-glycerate => 3-Phospho-D-glyceroyl phosphate. ATP + 3-Phospho-D-glycerate <=> ADP + 3-Phospho-D-glyceroyl phosphate (R01512, EC 2.7.2.3). Catalysed by phosphoglycerate kinase: pgk (SVXNc_0217).
  3-Phospho-D-glyceroyl phosphate => D-Glyceraldehyde 3-phosphate. D-Glyceraldehyde 3-phosphate + Orthophosphate + NAD+ <=> 3-Phospho-D-glyceroyl phosphate + NADH + H+ (R01061, EC 1.2.1.59). Catalysed by glyceraldehyde-3-phosphate dehydrogenase (NAD(P)+) (phosphorylating): gapA (SVXNc_0140).
  3-Phospho-D-glyceroyl phosphate => D-Glyceraldehyde 3-phosphate. D-Glyceraldehyde 3-phosphate + Orthophosphate + NADP+ <=> 3-Phospho-D-glyceroyl phosphate + NADPH + H+ (R01063, EC 1.2.1.59). Catalysed by glyceraldehyde-3-phosphate dehydrogenase (NAD(P)+) (phosphorylating): gapA.
  D-Glyceraldehyde 3-phosphate <=> Glycerone phosphate (R01015, EC 5.3.1.1). Catalysed by triosephosphate isomerase (TIM): tpiA (SVXNc_0129).
  D-Glyceraldehyde 3-phosphate + Glycerone phosphate => D-Fructose 1,6-bisphosphate. D-Fructose 1,6-bisphosphate <=> Glycerone phosphate + D-Glyceraldehyde 3-phosphate (R01068, EC 4.1.2.13). Catalysed by fructose-bisphosphate aldolase, class I: SVXNc_0147.
  D-Fructose 1,6-bisphosphate => D-Fructose 6-phosphate. D-Fructose 1,6-bisphosphate + H2O <=> D-Fructose 6-phosphate + Orthophosphate (R00762, EC 3.1.3.11). Catalysed by fructose-1,6-bisphosphatase I: fbp (SVXNc_0148).
  D-Erythrose 4-phosphate + Glycerone phosphate => Sedoheptulose 1,7-bisphosphate. Sedoheptulose 1,7-bisphosphate <=> Glycerone phosphate + D-Erythrose 4-phosphate (R01829, EC 4.1.2.13). Catalysed by fructose-bisphosphate aldolase, class I: SVXNc_0147.

The pathway described above: Carbon fixation in photosynthetic organisms - Candidatus Nanohalococcus occultus
KEGG pathway nocc00710
Class: Metabolism > Energy metabolism
